Lipoprotein biosynthesis (signal peptide cleavage) in Mangrovibacter phragmitis

Class: Protein modification. Proteins placed by automatic annotation (unreviewed entries).

Other members. Genes: lspA (A9B99_09870, A0A1B7L2S4)
